Organism: Homo sapiens

Components:
UNG (Uracil-DNA glycosylase, UniProt P13051)
CAMK2B (Calcium/calmodulin-dependent protein kinase type II subunit beta, UniProt Q13554)
CAMK2D (Calcium/calmodulin-dependent protein kinase type II subunit delta, UniProt Q13557)

hu.MAP: huMAP3_03561.1
Evidence: machine learning method evidence used in automatic assertion (ECO:0008004)

Complex: Predicted complex CAMK2B-CAMK2D-UNG
Complex Portal accession: CPX-11493